A KEGG organism pathway
Organism: Candidatus Paraimprobicoccus trichonymphae (Prokaryotes > Bacteria > Clostridia > Paraimprobicoccus)
Projected from a reference pathway through KEGG orthologs, so not all of it need apply to this organism.

Reactions:
L-Tyrosine => L-Tyrosyl-tRNA(Tyr). ATP + L-Tyrosine + tRNA(Tyr) <=> AMP + Diphosphate + L-Tyrosyl-tRNA(Tyr) (R02918, EC 6.1.1.1). Catalysed by tyrosyl-tRNA synthetase: RsTaC01_1046.
L-Alanine => L-Alanyl-tRNA. ATP + L-Alanine + tRNA(Ala) <=> AMP + Diphosphate + L-Alanyl-tRNA (R03038, EC 6.1.1.7). Catalysed by alanyl-tRNA synthetase: RsTaC01_0273.
L-Arginine => L-Arginyl-tRNA(Arg). ATP + L-Arginine + tRNA(Arg) <=> AMP + Diphosphate + L-Arginyl-tRNA(Arg) (R03646, EC 6.1.1.19). Catalysed by arginyl-tRNA synthetase: RsTaC01_0171.
L-Asparaginyl-tRNA(Asn) => L-Aspartyl-tRNA(Asn). L-Asparaginyl-tRNA(Asn) + L-Glutamate + Orthophosphate + ADP <=> L-Aspartyl-tRNA(Asn) + L-Glutamine + ATP + H2O (R04212, EC 6.3.5.6). Catalysed by aspartyl-tRNA(Asn)/glutamyl-tRNA(Gln) amidotransferase subunit A: RsTaC01_0286; aspartyl-tRNA(Asn)/glutamyl-tRNA(Gln) amidotransferase subunit B: RsTaC01_0938; aspartyl-tRNA(Asn)/glutamyl-tRNA(Gln) amidotransferase subunit C: RsTaC01_0407.
L-Cysteine => L-Cysteinyl-tRNA(Cys). ATP + L-Cysteine + tRNA(Cys) <=> AMP + Diphosphate + L-Cysteinyl-tRNA(Cys) (R03650, EC 6.1.1.16). Catalysed by cysteinyl-tRNA synthetase: RsTaC01_0872.
L-Glutamine => Glutaminyl-tRNA. ATP + L-Glutamine + tRNA(Gln) <=> AMP + Diphosphate + Glutaminyl-tRNA (R03652, EC 6.1.1.18). Catalysed by glutaminyl-tRNA synthetase: RsTaC01_0706.
Glutaminyl-tRNA => L-Glutamyl-tRNA(Gln). Glutaminyl-tRNA + L-Glutamate + Orthophosphate + ADP <=> L-Glutamyl-tRNA(Gln) + L-Glutamine + ATP + H2O (R03905, EC 6.3.5.7). Catalysed by aspartyl-tRNA(Asn)/glutamyl-tRNA(Gln) amidotransferase subunit A: RsTaC01_0286; aspartyl-tRNA(Asn)/glutamyl-tRNA(Gln) amidotransferase subunit B: RsTaC01_0938; aspartyl-tRNA(Asn)/glutamyl-tRNA(Gln) amidotransferase subunit C: RsTaC01_0407.
Glycine => Glycyl-tRNA(Gly). ATP + Glycine + tRNA(Gly) <=> AMP + Diphosphate + Glycyl-tRNA(Gly) (R03654, EC 6.1.1.14). Catalysed by glycyl-tRNA synthetase: RsTaC01_1048.
L-Histidine => L-Histidyl-tRNA(His). ATP + L-Histidine + tRNA(His) <=> AMP + Diphosphate + L-Histidyl-tRNA(His) (R03655, EC 6.1.1.21). Catalysed by histidyl-tRNA synthetase: RsTaC01_0119.
L-Isoleucine => L-Isoleucyl-tRNA(Ile). ATP + L-Isoleucine + tRNA(Ile) <=> AMP + Diphosphate + L-Isoleucyl-tRNA(Ile) (R03656, EC 6.1.1.5). Catalysed by isoleucyl-tRNA synthetase: RsTaC01_0644.
L-Leucine => L-Leucyl-tRNA. ATP + L-Leucine + tRNA(Leu) <=> AMP + Diphosphate + L-Leucyl-tRNA (R03657, EC 6.1.1.4). Catalysed by leucyl-tRNA synthetase: RsTaC01_1041.
L-Lysine => L-Lysyl-tRNA. ATP + L-Lysine + tRNA(Lys) <=> AMP + Diphosphate + L-Lysyl-tRNA (R03658, EC 6.1.1.6). Catalysed by lysyl-tRNA synthetase, class II: RsTaC01_0306.
L-Methionine => L-Methionyl-tRNA. ATP + L-Methionine + tRNA(Met) <=> AMP + Diphosphate + L-Methionyl-tRNA (R03659, EC 6.1.1.10). Catalysed by methionyl-tRNA synthetase: RsTaC01_0640.
L-Methionyl-tRNA + 10-Formyltetrahydrofolate <=> Tetrahydrofolate + N-Formylmethionyl-tRNA (R03940, EC 2.1.2.9). Catalysed by methionyl-tRNA formyltransferase: RsTaC01_1025.
L-Phenylalanine => L-Phenylalanyl-tRNA(Phe). ATP + L-Phenylalanine + tRNA(Phe) <=> AMP + Diphosphate + L-Phenylalanyl-tRNA(Phe) (R03660, EC 6.1.1.20). Catalysed by phenylalanyl-tRNA synthetase alpha chain: RsTaC01_0555; phenylalanyl-tRNA synthetase beta chain: RsTaC01_0493.
L-Proline => L-Prolyl-tRNA(Pro). ATP + L-Proline + tRNA(Pro) <=> AMP + Diphosphate + L-Prolyl-tRNA(Pro) (R03661, EC 6.1.1.15). Catalysed by prolyl-tRNA synthetase: RsTaC01_0701.
L-Serine => L-Seryl-tRNA(Ser). ATP + L-Serine + tRNA(Ser) <=> AMP + Diphosphate + L-Seryl-tRNA(Ser) (R03662, EC 6.1.1.11). Catalysed by seryl-tRNA synthetase: RsTaC01_1038.
L-Threonine => L-Threonyl-tRNA(Thr). ATP + L-Threonine + tRNA(Thr) <=> AMP + Diphosphate + L-Threonyl-tRNA(Thr) (R03663, EC 6.1.1.3). Catalysed by threonyl-tRNA synthetase: RsTaC01_0749.
L-Tryptophan => L-Tryptophanyl-tRNA(Trp). ATP + L-Tryptophan + tRNA(Trp) <=> AMP + Diphosphate + L-Tryptophanyl-tRNA(Trp) (R03664, EC 6.1.1.2). Catalysed by tryptophanyl-tRNA synthetase: RsTaC01_0117.
L-Valine => L-Valyl-tRNA(Val). ATP + L-Valine + tRNA(Val) <=> AMP + Diphosphate + L-Valyl-tRNA(Val) (R03665, EC 6.1.1.9). Catalysed by valyl-tRNA synthetase: RsTaC01_0758.
L-Aspartate => L-Aspartyl-tRNA(Asp). tRNA(Asp) + L-Aspartate + ATP <=> L-Aspartyl-tRNA(Asp) + Diphosphate + AMP (R05577, EC 6.1.1.12). Catalysed by aspartyl-tRNA synthetase: RsTaC01_0271.
L-Glutamate => L-Glutamyl-tRNA(Glu). tRNA(Glu) + L-Glutamate + ATP <=> L-Glutamyl-tRNA(Glu) + Diphosphate + AMP (R05578, EC 6.1.1.17). Catalysed by glutamyl-tRNA synthetase: RsTaC01_0740.
L-Serine => L-Seryl-tRNA(Sec). ATP + L-Serine + tRNA(Sec) <=> AMP + Diphosphate + L-Seryl-tRNA(Sec) (R08218, EC 6.1.1.11). Catalysed by seryl-tRNA synthetase: RsTaC01_1038.

This pathway is Aminoacyl-tRNA biosynthesis - Candidatus Paraimprobicoccus trichonymphae.
KEGG pathway ptrh00970
Class: Genetic Information Processing > Translation
